Organism: Cellulomonas denverensis. Proteins placed by automatic annotation (unreviewed entries).

Sub-pathway: menaquinol from 1,4-dihydroxy-2-naphthoate
Step 1 of 2: 1,4-dihydroxy-2-naphthoate polyprenyltransferase (EC 2.5.1.74). Genes: menA (HGA03_02980, A0A7X6QY04)
  an all-trans-polyprenyl diphosphate + 1,4-dihydroxy-2-naphthoate + H(+) = a 2-demethylmenaquinol + CO2 + diphosphate [RHEA:26478]
Step 2 of 2: demethylmenaquinone methyltransferase (EC 2.1.1.163). Genes: menG (HGA03_02920, A0A7X6QY49)
  a 2-demethylmenaquinol + S-adenosyl-L-methionine = a menaquinol + S-adenosyl-L-homocysteine + H(+) [RHEA:42640]

Not placed at a step:
Member: o-succinylbenzoate synthase (EC 4.2.1.113). Genes: menC (HGA03_02940, A0A7X6KT42)
  (1R,6R)-6-hydroxy-2-succinyl-cyclohexa-2,4-diene-1-carboxylate = 2-succinylbenzoate + H2O [RHEA:10196]
Member: 2-succinyl-5-enolpyruvyl-6-hydroxy-3-cyclohexene-1-carboxylic-acid synthase (EC 2.2.1.9). Genes: menD (HGA03_02935, A0A7X6KSS7)
  isochorismate + 2-oxoglutarate + H(+) = 5-enolpyruvoyl-6-hydroxy-2-succinyl-cyclohex-3-ene-1-carboxylate + CO2 [RHEA:25593]
Member: 1,4-dihydroxy-2-naphthoyl-CoA synthase (EC 4.1.3.36). Genes: menB (HGA03_02955, A0A7X6KT21)
  2-succinylbenzoyl-CoA + H(+) = 1,4-dihydroxy-2-naphthoyl-CoA + H2O [RHEA:26562]

Pathway: menaquinone biosynthesis (quinol/quinone metabolism) in Cellulomonas denverensis.
